Organism: Mus musculus (translated from human by orthology)
Evidence: text mining, prediction, high-throughput screens or automatic expansion of pathway diagrams; not curated as such by hand

Text-mined or predicted regulation:
1. Transcription factors without a cited paper, each regulates transcription of [this gene product]: Ctcf, Hnf4a [PAZAR, DoRothEA confidence D]; Elf1, Fos [ENCODE-proximal]; Irf3 [ARACNe-GTEx, ReMap, DoRothEA confidence C]

Target: Arl16
Identifier: B1ATY8
Protein name: ADP-ribosylation factor-like protein 16